Protein biosynthesis > organelle machinery > mitochondrial ribosome > small ribosomal subunit proteome
Salvia bowleyana, MapMan bin assignment (PLAZA 5.0)

Identifier: 17.7.1.2
Parent bin: Protein biosynthesis > organelle machinery > mitochondrial ribosome
Child terms with annotated genes: Protein biosynthesis > organelle machinery > mitochondrial ribosome > small ribosomal subunit proteome > component mtRPS2 (1); Protein biosynthesis > organelle machinery > mitochondrial ribosome > small ribosomal subunit proteome > component mtRPS13 or psRPS13 (3); Protein biosynthesis > organelle machinery > mitochondrial ribosome > small ribosomal subunit proteome > component mtRPS14 (1); Protein biosynthesis > organelle machinery > mitochondrial ribosome > small ribosomal subunit proteome > component mtRPS15 (2); Protein biosynthesis > organelle machinery > mitochondrial ribosome > small ribosomal subunit proteome > component mtRPS17 (1); Protein biosynthesis > organelle machinery > mitochondrial ribosome > small ribosomal subunit proteome > component mtRPS18 (1); Protein biosynthesis > organelle machinery > mitochondrial ribosome > small ribosomal subunit proteome > component mtRPS21 or psRPS21 (2); Protein biosynthesis > organelle machinery > mitochondrial ribosome > small ribosomal subunit proteome > component mtRPS5 (6); Protein biosynthesis > organelle machinery > mitochondrial ribosome > small ribosomal subunit proteome > component mtRPS6 (2); Protein biosynthesis > organelle machinery > mitochondrial ribosome > small ribosomal subunit proteome > component mtRPS9 (1); Protein biosynthesis > organelle machinery > mitochondrial ribosome > small ribosomal subunit proteome > component mtRPS10 (2); Protein biosynthesis > organelle machinery > mitochondrial ribosome > small ribosomal subunit proteome > component mtRPS11 (1)

Protein biosynthesis > organelle machinery > mitochondrial ribosome > small ribosomal subunit proteome > component mtRPS2 (1):
- SalBow5G0061

Protein biosynthesis > organelle machinery > mitochondrial ribosome > small ribosomal subunit proteome > component mtRPS13 or psRPS13 (3):
SalBow1G6418, SalBow1G6521, SalBow4G0670

Protein biosynthesis > organelle machinery > mitochondrial ribosome > small ribosomal subunit proteome > component mtRPS14 (1):
SalBow8G2603

Protein biosynthesis > organelle machinery > mitochondrial ribosome > small ribosomal subunit proteome > component mtRPS15 (2):
- SalBow6G1756
- SalBow6G6295

Protein biosynthesis > organelle machinery > mitochondrial ribosome > small ribosomal subunit proteome > component mtRPS17 (1):
- SalBow6G0192

Protein biosynthesis > organelle machinery > mitochondrial ribosome > small ribosomal subunit proteome > component mtRPS18 (1):
- SalBow6G3913

Protein biosynthesis > organelle machinery > mitochondrial ribosome > small ribosomal subunit proteome > component mtRPS21 or psRPS21 (2):
- SalBow4G2736
- SalBow1G6303

Protein biosynthesis > organelle machinery > mitochondrial ribosome > small ribosomal subunit proteome > component mtRPS5 (6):
- SalBow1G3109
- SalBow1G4067
- SalBow1G4565
- SalBow1G5096
- SalBow1G6742
- SalBow1G7753

Protein biosynthesis > organelle machinery > mitochondrial ribosome > small ribosomal subunit proteome > component mtRPS6 (2):
SalBow1G1736, SalBow1G6627

Protein biosynthesis > organelle machinery > mitochondrial ribosome > small ribosomal subunit proteome > component mtRPS9 (1):
- SalBow4G0349

Protein biosynthesis > organelle machinery > mitochondrial ribosome > small ribosomal subunit proteome > component mtRPS10 (2):
SalBow1G7817, SalBow1G5351

Protein biosynthesis > organelle machinery > mitochondrial ribosome > small ribosomal subunit proteome > component mtRPS11 (1):
SalBow4G2740
